Pectin degradation in Paenibacillus kribbensis

Class: Glycan metabolism. Proteins placed by automatic annotation (unreviewed entries).

Sub-pathway: 2-dehydro-3-deoxy-D-gluconate from pectin
Step 1 of 5: pectinesterase (EC 3.1.1.11). Genes: B4V02_08935 (A0A222WLG3)
  [(1->4)-alpha-D-galacturonosyl methyl ester](n) + n H2O = [(1->4)-alpha-D-galacturonosyl](n) + n methanol + n H(+) [RHEA:22380]
Step 4 of 5: 5-dehydro-4-deoxy-D-glucuronate isomerase (EC 5.3.1.17). Genes: kduI (B4V02_01165, A0A222WHB8)
  5-dehydro-4-deoxy-D-glucuronate = 3-deoxy-D-glycero-2,5-hexodiulosonate [RHEA:23896]
